Protein biosynthesis > ribosome biogenesis > small ribosomal subunit (SSU) > SSU processome > pre-40S ribosomal subunit nuclear assembly > assembly factor (NOC4)
Solanum lycopersicum, MapMan bin assignment (PLAZA 5.0)

Identifier: 17.1.3.2.1.13
Parent bin: Protein biosynthesis > ribosome biogenesis > small ribosomal subunit (SSU) > SSU processome > pre-40S ribosomal subunit nuclear assembly

Genes assigned to this bin (1):
- LOC101252639 (protein NUCLEOLAR COMPLEX ASSOCIATED 4)
